Protoporphyrin-IX biosynthesis in Microlunatus flavus

Class: Porphyrin-containing compound metabolism. Proteins placed by automatic annotation (unreviewed entries).

Sub-pathway: 5-aminolevulinate from L-glutamyl-tRNA(Glu)
Step 1 of 2: glutamyl-tRNA reductase (EC 1.2.1.70). Genes: hemA (SAMN05421756_101109, A0A1H8Z661)
  (S)-4-amino-5-oxopentanoate + tRNA(Glu) + NADP(+) = L-glutamyl-tRNA(Glu) + NADPH + H(+) [RHEA:12344]
Step 2 of 2: glutamate-1-semialdehyde 2,1-aminomutase (EC 5.4.3.8). Genes: hemL (SAMN05421756_101101, A0A1H8Z518)
  (S)-4-amino-5-oxopentanoate = 5-aminolevulinate [RHEA:14265]

Sub-pathway: coproporphyrinogen-III from 5-aminolevulinate
Step 1 of 4: porphobilinogen synthase (EC 4.2.1.24). Genes: SAMN05421756_101102 (A0A1H8Z547)
  2 5-aminolevulinate = porphobilinogen + 2 H2O + H(+) [RHEA:24064]
Step 4 of 4: uroporphyrinogen decarboxylase (EC 4.1.1.37). Genes: hemE (SAMN05421756_1154, A0A1H9NHB0)
  uroporphyrinogen III + 4 H(+) = coproporphyrinogen III + 4 CO2 [RHEA:19865]
